# Protein modification > glycosylation > N-linked glycosylation > complex N-glycan maturation

Organism: Ananas comosus
Source: MapMan bin assignment (PLAZA 5.0)

Protein modification > glycosylation > N-linked glycosylation > complex N-glycan maturation > class-I glucosidase I (1):
- LOC109712102 (mannosyl-oligosaccharide glucosidase GCS1)

Protein modification > glycosylation > N-linked glycosylation > complex N-glycan maturation > alpha-1,4-fucosyltransferase (2):
LOC109726286, LOC109722708

Protein modification > glycosylation > N-linked glycosylation > complex N-glycan maturation > class-II glucosidase II heterodimer (2):
- LOC109720752 (probable glucan 1,3-alpha-glucosidase)
- LOC109709491 (glucosidase 2 subunit beta)

Protein modification > glycosylation > N-linked glycosylation > complex N-glycan maturation > class-I alpha-mannosidase I (2):
- LOC109718673 (mannosyl-oligosaccharide 1,2-alpha-mannosidase MNS1-like)
- Aco006544

Protein modification > glycosylation > N-linked glycosylation > complex N-glycan maturation > class-II alpha-mannosidase II (1):
- LOC109723561 (alpha-mannosidase 2)

Protein modification > glycosylation > N-linked glycosylation > complex N-glycan maturation > N-acetylglucosamine transferase (GnT-I) (1):
- Aco009202

Protein modification > glycosylation > N-linked glycosylation > complex N-glycan maturation > beta-1,2-xylosyltransferase (1):
LOC109706762

Protein modification > glycosylation > N-linked glycosylation > complex N-glycan maturation > alpha-1,3-fucosyltransferase (2):
LOC109718897, LOC109725974

Protein modification > glycosylation > N-linked glycosylation > complex N-glycan maturation > beta-1,3-galactosyltransferase (1):
- LOC109705885 (beta-1,3-galactosyltransferase GALT1)

Identifier: 18.1.1.6
Parent bin: Protein modification > glycosylation > N-linked glycosylation
Child terms with annotated genes: Protein modification > glycosylation > N-linked glycosylation > complex N-glycan maturation > class-I glucosidase I (1); Protein modification > glycosylation > N-linked glycosylation > complex N-glycan maturation > alpha-1,4-fucosyltransferase (2); Protein modification > glycosylation > N-linked glycosylation > complex N-glycan maturation > class-II glucosidase II heterodimer (2); Protein modification > glycosylation > N-linked glycosylation > complex N-glycan maturation > class-I alpha-mannosidase I (2); Protein modification > glycosylation > N-linked glycosylation > complex N-glycan maturation > class-II alpha-mannosidase II (1); Protein modification > glycosylation > N-linked glycosylation > complex N-glycan maturation > N-acetylglucosamine transferase (GnT-I) (1); Protein modification > glycosylation > N-linked glycosylation > complex N-glycan maturation > beta-1,2-xylosyltransferase (1); Protein modification > glycosylation > N-linked glycosylation > complex N-glycan maturation > alpha-1,3-fucosyltransferase (2); Protein modification > glycosylation > N-linked glycosylation > complex N-glycan maturation > beta-1,3-galactosyltransferase (1)
